Pathway: Phenylalanine metabolism - Enoplosus armatus (old wife)
KEGG pathway earm00360
Organism: Enoplosus armatus (old wife) (Eukaryotes > Animals > Fishes > other Teleostei)
Genes are placed on KEGG's reference pathway by orthology. The organism may not use every step.
Only part of this genome's gene assignments is listed here.
Class: Metabolism > Amino acid metabolism

## Reactions
  Phenylpyruvate <=> L-Phenylalanine. L-Phenylalanine + 2-Oxoglutarate <=> Phenylpyruvate + L-Glutamate (R00694, EC 2.6.1.1, 2.6.1.5). Catalysed by tyrosine aminotransferase: tat (139287015); aspartate aminotransferase, cytoplasmic: got1l1 (139284647), got1 (139294143), 139295210; aspartate aminotransferase, mitochondrial: 139283892.
  Phenylacetaldehyde <=> Phenylacetic acid. Phenylacetaldehyde + NAD+ + H2O <=> Phenylacetic acid + NADH + H+ (R02536, EC 1.2.1.5). Catalysed by aldehyde dehydrogenase (NAD(P)+): aldh3b4 (139283877), aldh3b1 (139299686).
  Phenylacetaldehyde <=> Phenylacetic acid. Phenylacetaldehyde + NADP+ + H2O <=> Phenylacetic acid + NADPH + H+ (R02537, EC 1.2.1.5). Catalysed by aldehyde dehydrogenase (NAD(P)+): aldh3b4, aldh3b1.
  Phenylpyruvate <=> 2-Hydroxy-3-phenylpropenoate (R01378, EC 5.3.2.1). Catalysed by phenylpyruvate tautomerase: mif (139291279).
  L-Phenylalanine => Phenylpyruvate. L-Phenylalanine + H2O + Oxygen <=> Phenylpyruvate + Ammonia + Hydrogen peroxide (R00689, EC 1.4.3.2). Catalysed by L-amino-acid oxidase: il4i1 (139285162), 139305720.
  L-Phenylalanine => Phenethylamine. L-Phenylalanine <=> Phenethylamine + CO2 (R00699, EC 4.1.1.28). Catalysed by aromatic-L-amino-acid/L-tryptophan decarboxylase: ddc (139290400).
  Phenethylamine <=> Phenylacetaldehyde. Phenethylamine + Oxygen + H2O <=> Phenylacetaldehyde + Ammonia + Hydrogen peroxide (R02613, EC 1.4.3.21, 1.4.3.4). Catalysed by monoamine oxidase: maoa (139292461), 139301663; primary-amine oxidase: 139300366.
  L-Phenylalanine => L-Tyrosine. Tetrahydrobiopterin + L-Phenylalanine + Oxygen <=> Dihydrobiopterin + L-Tyrosine + H2O (R01795, EC 1.14.16.1). Catalysed by phenylalanine-4-hydroxylase: pah (139304783).
